Complex: Predicted complex FLYWCH2-PPARG-RXRB-ZNF784
Organism: Homo sapiens
Complex Portal accession: CPX-14943

Components:
RXRB (Retinoic acid receptor RXR-beta, UniProt P28702)
PPARG (Peroxisome proliferator-activated receptor gamma, UniProt P37231)
ZNF784 (Zinc finger protein 784, UniProt Q8NCA9)
FLYWCH2 (FLYWCH family member 2, UniProt Q96CP2)

hu.MAP: huMAP3_15065.1
Evidence: machine learning method evidence used in automatic assertion (ECO:0008004)